A KEGG organism pathway
Organism: Gordonia sihwensis (Prokaryotes > Bacteria > Actinomycetota > Gordonia)
Derived from the reference map by orthology, which does not show that the pathway is active here.

Reactions
  Succinate + Quinone => Fumarate + Hydroquinone. Quinone + Succinate <=> Hydroquinone + Fumarate (R02164, EC 1.3.5.1). Catalysed by succinate dehydrogenase flavoprotein subunit: sdhA (P5P27_05175); succinate dehydrogenase iron-sulfur subunit: P5P27_05170; succinate dehydrogenase cytochrome b subunit: sdhC (P5P27_05185); succinate dehydrogenase membrane anchor subunit: P5P27_05180.
  Ubiquinone + NADH + H+ => Ubiquinol + NAD+. Ubiquinone + NADH + H+ + 4 H+ <=> Ubiquinol + NAD+ + 4 H+ (R11945, EC 7.1.1.2). Catalysed by NADH-quinone oxidoreductase subunit A: P5P27_06995; NADH-quinone oxidoreductase subunit B: P5P27_06990; NADH-quinone oxidoreductase subunit C: P5P27_06985; NADH-quinone oxidoreductase subunit D: nuoD (P5P27_06980); NADH-quinone oxidoreductase subunit G: P5P27_06970; NADH-quinone oxidoreductase subunit H: nuoH (P5P27_06965); NADH-quinone oxidoreductase subunit I: nuoI (P5P27_06960); NADH-quinone oxidoreductase subunit J: P5P27_06955; NADH-quinone oxidoreductase subunit K: nuoK (P5P27_06950); NADH-quinone oxidoreductase subunit L: nuoL (P5P27_06945); NADH-quinone oxidoreductase subunit M: P5P27_06940; NADH-quinone oxidoreductase subunit N: nuoN (P5P27_06935).

Other genes on the map
  P5P27_06820: NAD(P)/FAD-dependent oxidoreductase [K03885; EC 1.6.5.9]
  P5P27_10175: NAD(P)/FAD-dependent oxidoreductase [K03885; EC 1.6.5.9]
  P5P27_14205: FAD-dependent oxidoreductase [K03885; EC 1.6.5.9]
  P5P27_11480: ubiquinol-cytochrome c reductase iron-sulfur subunit [K03890; EC 7.1.1.8]
  P5P27_11485: cytochrome bc complex cytochrome b subunit [K03891; EC 7.1.1.8]
  P5P27_11475: cytochrome c [K03889; EC 7.1.1.8]
  P5P27_09045: heme o synthase [K02257; EC 2.5.1.141]
  P5P27_11500: cytochrome c oxidase subunit 4 [K27109; EC 7.1.1.9]
  P5P27_11470: heme-copper oxidase subunit III [K02276; EC 7.1.1.9]
  ctaD (P5P27_13660): cytochrome c oxidase subunit I [K02274; EC 7.1.1.9]
  P5P27_11505: cytochrome c oxidase subunit II [K02275; EC 7.1.1.9]
  P5P27_09075: COX15/CtaA family protein [K02259; EC 1.17.99.9]
  P5P27_15555: cytochrome ubiquinol oxidase subunit I [K00425; EC 7.1.1.7]
  cydB (P5P27_15550): cytochrome d ubiquinol oxidase subunit II [K00426; EC 7.1.1.7]
  atpA (P5P27_05885): F0F1 ATP synthase subunit alpha [K02111; EC 7.1.2.2, 7.2.2.1]
  atpD (P5P27_05895): F0F1 ATP synthase subunit beta [K02112; EC 7.1.2.2, 7.2.2.1]
  P5P27_05890: F0F1 ATP synthase subunit gamma [K02115]
  P5P27_05880: F0F1 ATP synthase subunit delta [K02113]
  P5P27_05900: F0F1 ATP synthase subunit epsilon [K02114]
  atpB (P5P27_05865): F0F1 ATP synthase subunit A [K02108]
  P5P27_05875: F0F1 ATP synthase subunit B [K02109]
  P5P27_05870: ATP synthase F0 subunit C [K02110]
  P5P27_16490: inorganic diphosphatase [K01507; EC 3.6.1.1]
  P5P27_13285: RNA degradosome polyphosphate kinase [K00937; EC 2.7.4.1]
  ppk2 (P5P27_10275): polyphosphate kinase 2 [K22468; EC 2.7.4.34]
  ppk2 (P5P27_01000): polyphosphate kinase 2 [K22468; EC 2.7.4.34]

The pathway described above: Oxidative phosphorylation - Gordonia sihwensis
KEGG pathway gsi00190
Class: Metabolism > Energy metabolism

Modules complete in this genome
  Succinate dehydrogenase, prokaryotes (M00149)
  Cytochrome bc1 complex respiratory unit (M00151)
  Cytochrome c oxidase, prokaryotes (M00155)
  F-type ATPase, prokaryotes and chloroplasts (M00157)
